Organism: Eucalyptus grandis
Source: MapMan bin assignment (PLAZA 5.0)

Genes assigned to this bin (1):
- LOC104436429 (mediator of RNA polymerase II transcription subunit 20a)

MapMan bin: RNA biosynthesis > RNA polymerase II-dependent transcription > transcription co-activation > MEDIATOR complex > head module > component MED20
Identifier: 15.3.4.4.1.7
Parent bin: RNA biosynthesis > RNA polymerase II-dependent transcription > transcription co-activation > MEDIATOR complex > head module
